Organism: Pan troglodytes

Receptors in cell-cell communication lists:
- C5AR1 (C5a anaphylatoxin chemotactic receptor 1): listed by ConnectomeDB2025; inferred from the human pair; PMID 11733378

Ligand: RPS19